# Coenzyme metabolism > iron-sulfur cluster assembly machinery > cytosolic CIA system > assembly phase

Organism: Capsicum annuum
Source: MapMan bin assignment (PLAZA 5.0)

Coenzyme metabolism > iron-sulfur cluster assembly machinery > cytosolic CIA system > assembly phase > electron donor complex (2):
CAN.G1425.3, CAN.G625.5

Coenzyme metabolism > iron-sulfur cluster assembly machinery > cytosolic CIA system > assembly phase > scaffold protein (NBP35) (1):
- CAN.G566.35

Identifier: 7.11.3.1
Parent bin: Coenzyme metabolism > iron-sulfur cluster assembly machinery > cytosolic CIA system
Child terms with annotated genes: Coenzyme metabolism > iron-sulfur cluster assembly machinery > cytosolic CIA system > assembly phase > electron donor complex (2); Coenzyme metabolism > iron-sulfur cluster assembly machinery > cytosolic CIA system > assembly phase > scaffold protein (NBP35) (1)
